L-kynurenine degradation in Actinomadura citrea

Class: Amino-acid degradation. Proteins placed by automatic annotation (unreviewed entries).

Sub-pathway: L-alanine and anthranilate from L-kynurenine
Step 1 of 1: kynureninase (EC 3.7.1.3). Genes: kynU (BJ999_003717, A0A7Y9GBM2)
  3-hydroxy-L-kynurenine + H2O = 3-hydroxyanthranilate + L-alanine + H(+) [RHEA:25143]
  L-kynurenine + H2O = anthranilate + L-alanine + H(+) [RHEA:16813]
